Pathway: Cobalamin transport and metabolism - Brevundimonas vancanneytii
KEGG pathway bvy04980
Organism: Brevundimonas vancanneytii (Prokaryotes > Bacteria > Alphaproteobacteria > Brevundimonas)
Projected from a reference pathway through KEGG orthologs, so not all of it need apply to this organism.
Class: Organismal Systems > Digestive system

Interactions and regulation (reference wiring, genes placed by orthology):
  Key: -> activation, -| inhibition, => induced expression, =| repressed expression, --- binding, -+- dissociation, ..> indirect effect, -/- lost interaction, ... state change.
  NCTC9239_00184 [MMAB] -> Cob(II)alamin (binding/association)
  Cobamide coenzyme -> mutA/mutB

Genes:
  NCTC9239_00184: Cob(I)yrinic acid a,c-diamide adenosyltransferase [K00798; EC 2.5.1.17]
  mutA (NCTC9239_00981): Methylmalonyl-CoA mutase small subunit [K01847; EC 5.4.99.2]
  mutB (NCTC9239_00982): Methylmalonyl-CoA mutase large subunit [K01847; EC 5.4.99.2]
  metH_1 (NCTC9239_01828): Methionine synthase [K00548; EC 2.1.1.13]
  metH_3 (NCTC9239_01830): Methionine synthase [K00548; EC 2.1.1.13]
